Nitrogen metabolism - Devosia salina
KEGG pathway dsal00910
Organism: Devosia salina (Prokaryotes > Bacteria > Alphaproteobacteria > Devosia)
The steps and any description are KEGG's general ones. This genome's genes are matched to them by orthology.
Class: Metabolism > Energy metabolism

The biological process of the nitrogen cycle is a complex interplay among different microorganisms catalyzing different reactions, where nitrogen is found in various oxidation states ranging from +5 in nitrate to -3 in ammonia. The core nitrogen cycle involves four reduction pathways and two oxidation pathways. Nitrogen fixation is the process of reducing atmospheric molecular nitrogen to ammonia, a biologically useful reduced form incorporated into amino acids and other vital compounds. The ability of fixing atmospheric nitrogen by the nitrogenase enzyme complex is present in restricted prokaryotes (diazotrophs). The other reduction pathways are assimilatory nitrate reduction and dissimilatory nitrate reduction both for conversion to ammonia, and denitrification. Denitrification is a respiration in which nitrate or nitrite is reduced as a terminal electron acceptor under low oxygen or anoxic conditions, producing gaseous nitrogen compounds (N2, NO and N2O) to the atmosphere. The two oxidation pathways are nitrification and anaerobic ammonium oxidation (anammox). Nitrification is the oxidation of ammonia (NH3) with oxygen into nitrite followed by the oxidation of nitrite into nitrate. The first step is performed by ammonia-oxidizing microorganisms (e.g., Nitrosomonas and Nitrosococcus) and the second step by nitrite-oxidizing microorganisms (e.g., Nitrobacter). Anammox is a biochemical process of oxidizing ammonium (NH4+) into dinitrogen gas (N2) using nitrite as an electron acceptor. It occurs in the anammoxosome, a membrane bound compartment inside the cytoplasm, of anammox bacteria (e.g., Planctomycetes).

Assimilatory nitrate reduction, nitrate => ammonia (module M00531, complete in this genome):
Step 1: Nitrate <=> Nitrite. Nitrite + Acceptor + H2O <=> Nitrate + Reduced acceptor (R00798, EC 1.7.99.-). Catalysed by assimilatory nitrate reductase catalytic subunit: K1X15_04760.
Step 2: Nitrite => Ammonia. Ammonia + 3 NAD+ + 2 H2O <=> Nitrite + 3 NADH + 3 H+ (R00787, EC 1.7.1.4). Catalysed by nitrite reductase [NAD(P)H] small subunit: nirD (K1X15_04780); nitrite reductase [NAD(P)H] large subunit: nirB (K1X15_04785). Alternatively: Ammonia + 3 NADP+ + 2 H2O <=> Nitrite + 3 NADPH + 3 H+ (R00789, EC 1.7.1.4). Catalysed by nitrite reductase [NAD(P)H] small subunit: nirD; nitrite reductase [NAD(P)H] large subunit: nirB.

Further reactions:
- Nitrite => Nitric oxide. Nitric oxide + H2O + Ferricytochrome c <=> Nitrite + Ferrocytochrome c + H+ (R00783, EC 1.7.2.1). Catalysed by nitrite reductase (NO-forming): nirK (K1X15_03845).
- Nitrite => Nitric oxide. Nitric oxide + H2O + Oxidized azurin <=> Nitrite + Reduced azurin + H+ (R00785, EC 1.7.2.1). Catalysed by nitrite reductase (NO-forming): nirK.
- Ammonia => L-Glutamine. ATP + L-Glutamate + Ammonia <=> ADP + Orthophosphate + L-Glutamine (R00253, EC 6.3.1.2). Catalysed by glutamine synthetase: glnA (K1X15_07775), K1X15_09825, K1X15_00150.
- L-Glutamate <=> Ammonia. L-Glutamate + NAD+ + H2O <=> 2-Oxoglutarate + Ammonia + NADH + H+ (R00243, EC 1.4.1.2). Catalysed by glutamate dehydrogenase: K1X15_05490.
- L-Glutamate <=> Ammonia. L-Glutamate + NADP+ + H2O <=> 2-Oxoglutarate + Ammonia + NADPH + H+ (R00248, EC 1.4.1.13, 1.4.1.4). Catalysed by glutamate dehydrogenase (NADP+): K1X15_18895; glutamate synthase (NADPH) large chain: gltB (K1X15_17300); glutamate synthase (NADPH) small chain: K1X15_17305.
- L-Glutamine => L-Glutamate. 2 L-Glutamate + NADP+ <=> L-Glutamine + 2-Oxoglutarate + NADPH + H+ (R00114, EC 1.4.1.13). Catalysed by glutamate synthase (NADPH) large chain: gltB; glutamate synthase (NADPH) small chain: K1X15_17305.
- CO2 => HCO3-. HCO3- + H+ <=> CO2 + H2O (R10092, EC 4.2.1.1). Catalysed by carbonic anhydrase: K1X15_19445.
- HCO3- + Cyanate => Carbamate. Cyanate + H+ + HCO3- <=> CO2 + Carbamate (R03546, EC 4.2.1.104). Catalysed by cyanate lyase: cynS (K1X15_04770).

Other genes on the map:
- K1X15_04800: ABC transporter substrate-binding protein [K15576]
- K1X15_04795: ABC transporter permease [K15577]
- K1X15_04790: ABC transporter ATP-binding protein [K15578; EC 7.3.2.4]

Modules complete in this genome:
- Assimilatory nitrate reduction, nitrate => ammonia (M00531)
